Galactose metabolism in Acinetobacter beijerinckii CIP 110307

Class: Carbohydrate metabolism. Proteins placed by automatic annotation (unreviewed entries).

Member: UDP-glucose 4-epimerase (EC 5.1.3.2). Genes: F933_01096 (N9FKQ7), F933_01897 (N9FMM9)
  UDP-alpha-D-glucose = UDP-alpha-D-galactose [RHEA:22168]
